One subsystem of EMBL GEMs Pseudomonas indica NBRC 103045, a genome-scale metabolic model of Pseudomonas indica NBRC 103045: 11 reactions and 10 genes.
The model file names no subsystems; reactions are grouped by the subsystem or pathway that their identifiers have in BiGG, VMH, KEGG or MetaCyc, so a group may be only a fragment of its pathway.

1. Glucose 6-phosphate dehydrogenase, EC 1.1.1.49
   D-Glucose 6-phosphate + Nicotinamide adenine dinucleotide phosphate <-> 6-phospho-D-glucono-1,5-lactone + H+ + Nicotinamide adenine dinucleotide phosphate - reduced  (cytosol)
   Genes: WP_084334352.1 or WP_084339481.1

2. 6-phosphogluconolactonase, EC 3.1.1.31
   6-phospho-D-glucono-1,5-lactone + H2O -> 6-Phospho-D-gluconate + H+  (cytosol)
   Genes: WP_084334350.1

3. 6-phosphogluconate dehydratase, EC 4.2.1.12
   6-Phospho-D-gluconate -> 2-Dehydro-3-deoxy-D-gluconate 6-phosphate + H2O  (cytosol)
   Genes: WP_084334372.1

4. 2-dehydro-3-deoxy-phosphogluconate aldolase, EC 4.1.2.55
   2-Dehydro-3-deoxy-D-gluconate 6-phosphate -> Glyceraldehyde 3-phosphate + Pyruvate  (cytosol)
   Genes: WP_084334468.1

5. Transaldolase, EC 2.2.1.2
   Glyceraldehyde 3-phosphate + Sedoheptulose 7-phosphate <-> D-Erythrose 4-phosphate + D-Fructose 6-phosphate  (cytosol)
   Genes: WP_084337684.1

6. Transketolase, EC 2.2.1.1
   D-Erythrose 4-phosphate + D-Xylulose 5-phosphate <-> D-Fructose 6-phosphate + Glyceraldehyde 3-phosphate  (cytosol)
   Genes: WP_084339798.1

7. Transketolase, EC 2.2.1.1
   Alpha-D-Ribose 5-phosphate + D-Xylulose 5-phosphate <-> Glyceraldehyde 3-phosphate + Sedoheptulose 7-phosphate  (cytosol)
   Genes: WP_084339798.1

8. Glucose 6 phosphate isomerase, EC 5.3.1.9
   D-Glucose 6-phosphate <-> Beta D glucose 6 phosphate  (cytosol)
   Genes: WP_084335403.1

9. Beta-D-Glucose-6-phosphate NADP+ 1-oxoreductase, EC 1.1.1.49
   Nicotinamide adenine dinucleotide phosphate + Beta D glucose 6 phosphate -> 6-phospho-D-glucono-1,5-lactone + H+ + Nicotinamide adenine dinucleotide phosphate - reduced  (cytosol)
   Genes: WP_084334352.1

10. Ribose-5-phosphate isomerase, EC 5.3.1.6
   Alpha-D-Ribose 5-phosphate <-> D-Ribulose 5-phosphate  (cytosol)
   Genes: WP_084333248.1

11. Ribulose 5-phosphate 3-epimerase, EC 5.1.3.1
   D-Ribulose 5-phosphate <-> D-Xylulose 5-phosphate  (cytosol)
   Genes: WP_084335962.1

Subsystem: Pentose phosphate pathway